Menaquinone biosynthesis in Macellibacteroides fermentans

Class: Quinol/quinone metabolism. Proteins placed by automatic annotation (unreviewed entries).

Sub-pathway: menaquinol from 1,4-dihydroxy-2-naphthoate
Step 1 of 2: 1,4-dihydroxy-2-naphthoate polyprenyltransferase (EC 2.5.1.74). Genes: menA (SAMN05660349_02943, A0A1T5EF91), menA (F5613_000489, A0A8E2D6N0)
  an all-trans-polyprenyl diphosphate + 1,4-dihydroxy-2-naphthoate + H(+) = a 2-demethylmenaquinol + CO2 + diphosphate [RHEA:26478]
Step 2 of 2: demethylmenaquinone methyltransferase (EC 2.1.1.163). Genes: menG (SAMN05660349_02022, A0A1T5CPI8), menG (F5613_000614, A0A8E1ZU94)
  a 2-demethylmenaquinol + S-adenosyl-L-methionine = a menaquinol + S-adenosyl-L-homocysteine + H(+) [RHEA:42640]

Not placed at a step:
Member: 2-succinyl-5-enolpyruvyl-6-hydroxy-3-cyclohexene-1-carboxylic-acid synthase (EC 2.2.1.9). Genes: menD (SAMN05660349_01689, A0A1T5C4R2), menD (F5613_000147, A0A8E1ZVC8)
  isochorismate + 2-oxoglutarate + H(+) = 5-enolpyruvoyl-6-hydroxy-2-succinyl-cyclohex-3-ene-1-carboxylate + CO2 [RHEA:25593]
Member: 1,4-dihydroxy-2-naphthoyl-CoA synthase (EC 4.1.3.36). Genes: menB (SAMN05660349_01688, A0A1T5C550), menB (F5613_000148, A0A8E1ZY82)
  2-succinylbenzoyl-CoA + H(+) = 1,4-dihydroxy-2-naphthoyl-CoA + H2O [RHEA:26562]
